A KEGG organism pathway
Organism: Ereboglobus luteus (Prokaryotes > Bacteria > Verrucomicrobiota > Ereboglobus)
Genes are placed on KEGG's reference pathway by orthology. The organism may not use every step.

## Reactions
* Chloroacetaldehyde => Chloroacetic acid. Chloroacetaldehyde + NAD+ + H2O <=> Chloroacetic acid + NADH + H+ (R05286, EC 1.2.1.3). Catalysed by aldehyde dehydrogenase (NAD+): CKA38_11555.
* trans-3-Chloroallyl aldehyde => trans-3-Chloroacrylic acid. trans-3-Chloroallyl aldehyde + H2O <=> trans-3-Chloroacrylic acid + 2 H+ (R05237, EC 1.2.1.3). Catalysed by aldehyde dehydrogenase (NAD+): CKA38_11555.
* cis-3-Chloroallyl aldehyde => cis-3-Chloroacrylic acid. cis-3-Chloroallyl aldehyde + H2O <=> cis-3-Chloroacrylic acid + 2 H+ (R05238, EC 1.2.1.3). Catalysed by aldehyde dehydrogenase (NAD+): CKA38_11555.

The pathway described above: Chloroalkane and chloroalkene degradation - Ereboglobus luteus
KEGG pathway elut00625
Class: Metabolism > Xenobiotics biodegradation and metabolism
